EMBL GEMs Mycobacterium szulgai DSM 44166: Central Metabolism
Organism: Mycobacterium szulgai DSM 44166
3 reactions and 3 genes.
The model file names no subsystems; reactions are grouped by the subsystem or pathway that their identifiers have in BiGG, VMH, KEGG or MetaCyc, so a group may be only a fragment of its pathway.

1. Inositol 2-dehydrogenase, EC 1.1.1.18
   Myo-Inositol + Nicotinamide adenine dinucleotide → H+ + Nicotinamide adenine dinucleotide - reduced + 2-Inosose  (cytosol)

2. 3-oxoacid CoA-transferase (Succinyl-CoA: acetoacetate), EC 2.8.3.5
   Acetoacetate + Succinyl-CoA → Acetoacetyl-CoA + Succinate  (cytosol)
   Genes: WP_085671535.1 and WP_085671536.1

3. Pyruvate,phosphate dikinase., EC 2.7.9.1
   ATP + Phosphate + Pyruvate → AMP + H+ + Phosphoenolpyruvate + Diphosphate  (cytosol)
   Genes: WP_085669770.1

Genes: WP_085671535.1, WP_085671536.1, WP_085669770.1